Organism: Solanum tuberosum
Source: MapMan bin assignment (Mercator4 v7, UniTato)

MAP-kinase *(MKP1/2) (7):
Soltu.DM.12G016090 Soltu.DM.01G024060 Soltu.DM.07G016560 Soltu.DM.05G025260 Soltu.DM.03G032590 Soltu.DM.05G010110 Soltu.DM.12G023410

Atypical cysteine-based *(PFA-DSP) (5):
Soltu.DM.07G016790, Soltu.DM.11G001020, Soltu.DM.05G022800, Soltu.DM.04G021160, Soltu.DM.05G026430

MapMan bin: Protein modification > dephosphorylation > protein dual-specificity protein phosphatase activities
Identifier: 18.5.3
Parent bin: Protein modification > dephosphorylation
Child terms with annotated genes: Protein modification > dephosphorylation > protein dual-specificity protein phosphatase activities > MAP-kinase protein phosphatase *(MKP1/2) (7); Protein modification > dephosphorylation > protein dual-specificity protein phosphatase activities > atypical cysteine-based protein phosphatase *(PFA-DSP) (5)
